MapMan bin: Cytoskeleton organisation > nuclear dynamics > nuclear movement > SUN-WIP cytoskeleton-nucleoskeleton-linker complex
Species: Quercus lobata
Database: MapMan bin assignment (PLAZA 5.0)
Identifier: 20.4.2.1
Parent bin: Cytoskeleton organisation > nuclear dynamics > nuclear movement
Child terms with annotated genes: Cytoskeleton organisation > nuclear dynamics > nuclear movement > SUN-WIP cytoskeleton-nucleoskeleton-linker complex > inner nuclear envelope component Cter-SUN (2); Cytoskeleton organisation > nuclear dynamics > nuclear movement > SUN-WIP cytoskeleton-nucleoskeleton-linker complex > outer nuclear envelope component WIP (1)

Cytoskeleton organisation > nuclear dynamics > nuclear movement > SUN-WIP cytoskeleton-nucleoskeleton-linker complex > inner nuclear envelope component Cter-SUN (2):
LOC115986649 QL93p0223_0017

Cytoskeleton organisation > nuclear dynamics > nuclear movement > SUN-WIP cytoskeleton-nucleoskeleton-linker complex > outer nuclear envelope component WIP (1):
- LOC115955383 (WPP domain-interacting protein 1-like)
